Organism: Rhizophagus irregularis. Proteins placed by automatic annotation (unreviewed entries).

Other members. Genes: RhiirA4_530084 (A0A2I1G072), RhiirA4_453943 (A0A2I1G1P3), RhiirA4_454617 (A0A2I1G3B6), RhiirA4_338969 (A0A2I1G3F4), RhiirA4_396118 (A0A2I1G4M5), RhiirA4_441430 (A0A2I1G4S7), RhiirA4_354174 (A0A2I1G5G4), RhiirA4_315622 (A0A2I1G6H5), RhiirA4_398220 (A0A2I1G8T6), RhiirA4_457832 (A0A2I1GAU8), RhiirA4_520424 (A0A2I1GJA3), RhiirA4_521543 (A0A2I1GK77), RhiirA4_522064 (A0A2I1GKT7), RhiirA4_346690 (A0A2I1GY32), RhiirA4_363546 (A0A2I1HDL5)

Pathway: glycosylphosphatidylinositol-anchor biosynthesis (glycolipid biosynthesis) in Rhizophagus irregularis.
